Organism: Cucumis sativus L.
Source: MapMan bin assignment (PLAZA 5.0)

Genes assigned to this bin (2):
- CsaV3_4G004130
- CsaV3_6G008660

MapMan bin: Cell cycle organisation > germline development > male germ cell division > transcription factor (DUO1)
Identifier: 13.7.1.1
Parent bin: Cell cycle organisation > germline development > male germ cell division
